A KEGG organism pathway
Organism: Aquarana catesbeiana (American bullfrog) (Eukaryotes > Animals > Amphibians > Anura)
Derived from the reference map by orthology, which does not show that the pathway is active here.

[Interactions and regulation (reference wiring, genes placed by orthology)]
- VWF group (VWF, THBS1, COMP, THBS3, THBS2, LAMC1, LAMB1, LAMA2, LAMA1, FN1, COL1A1, COL1A2, COL2A1, COL4A5, COL4A6, COL4A2, COL4A1, COL6A6, COL6A3, COL6A2, COL6A1, COL9A3, COL9A2, COL9A1, LAMA5, LAMA3, LAMA4, LAMB2, LAMB3, LAMB4, LAMC2, CHAD, RELN, VTN, TNR, TNN, TNXB, TNC, IBSP, 141144549 [COL6A], 141102796 [LAMB2]) activates the complex of ITGB3 group (ITGB3, ITGB4, ITGB6, ITGB7, ITGB8, 141144314 [ITGB1], 141144315 [ITGB1], 141144316 [ITGB1], 141144317 [ITGB1], 141113355 [ITGB4], 141147290 [ITGB5]) + ITGA1 group (ITGA1, ITGA2, ITGA3, ITGA4, ITGA5, ITGA6, ITGAV, ITGA7, ITGA8, ITGA9, ITGA10, ITGA11, 141114169 [ITGA2B], 141114170 [ITGA2B], 141114175 [ITGA2B], 141114176 [ITGA2B]).
- FLNA/FLNB binds the complex of ITGB3 group + ITGA1 group.
- ZYX binds ACTN4/ACTN1 and ACTG1/ACTB.
- ACTN4/ACTN1 binds the complex of ITGB3 group + ITGA1 group.
- VASP binds the complex of ITGB3 group + ITGA1 group and ACTG1/ACTB.
- EMP2 binds ITGB3 group.
- ITGB3 group binds CAV1 group (CAV1, CAV2, CAV3, 141108569 [CAV2], 141108570 [CAV3]) and PRKCB/PRKCG/141114265 [PRKCA].
- ITGB3 group activates SRC and PTK2.
- CAV1 group activates FYN.
- FYN activates SHC1 group (SHC1, SHC2, SHC3, SHC4) by phosphorylation.
- SHC1 group activates GRB2.
- GRB2 activates SOS2/SOS1.
- SOS2/SOS1 activates HRAS.
- HRAS activates PIK3CD group (PIK3CD, PIK3CB, PIK3CA, PIK3R3, PIK3R2, PIK3R1) and RAF1.
- PIK3CD group is linked to ILK, PDPK1, AKT2/AKT1 and VAV3/VAV2/VAV1 via Phosphatidylinositol-3,4,5-trisphosphate.
- PDPK1 phosphorylates AKT2/AKT1.
- AKT2/AKT1 inhibits GSK3B by phosphorylation.
- GSK3B inhibits CTNNB1 by phosphorylation.
- CTNNB1 induces expression of CCND1 group (CCND1, CCND2, CCND3, 141110037 [CCND1]).
- ILK binds PXN.
- ILK phosphorylates AKT2/AKT1.
- PXN binds the complex of ITGB3 group + ITGA1 group, VCL and PARVA/PARVG/PARVB.
- PXN acts indirectly on ACTG1/ACTB.
- PARVA/PARVG/PARVB binds the complex of ITGB3 group + ITGA1 group, ILK and ACTG1/ACTB.
- VCL binds ACTN4/ACTN1, TLN1/TLN2 and ACTG1/ACTB.
- TLN1/TLN2 binds the complex of ITGB3 group + ITGA1 group.
- VAV3/VAV2/VAV1 activates RAC2 group (RAC2, RAC3, 141101732 [RAC1], 141101733 [RAC1], 141101734 [RAC1]).
- RAC2 group activates PAK1 group (PAK1, PAK2, PAK3, PAK4, PAK5, PAK6).
- RAC2 group acts indirectly on MAPK10/141106367 [JNK] (phosphorylation).
- RAC2 group indirectly activates ACTG1/ACTB.
- PAK1 group phosphorylates RAF1 and MAP2K1.
- PAK1 group inhibits MYLK3 group (MYLK3, MYLK2, MYLK4, MYLK, 141114197 [MYLK]) by phosphorylation.
- MYLK3 group activates MYL2 group (MYL2, MYL7, MYL9, MYL10, MYL11, 141145083 [MYL12]) by phosphorylation.
- MYL2 group activates ACTG1/ACTB.
- RAF1 phosphorylates MAP2K1.
- RAF1 inhibits BAD by phosphorylation.
- MAP2K1 phosphorylates MAPK1.
- MAP2K1 inhibits BAD by phosphorylation.
- MAPK1 phosphorylates ELK1 and BCL2.
- ELK1 induces expression of CCND1 group and BIRC2/XIAP.
- MAPK10/141106367 [JNK] phosphorylates JUN.
- JUN induces expression of CCND1 group.
- PRKCB/PRKCG/141114265 [PRKCA] activates PTK2 by phosphorylation.
- PTK2 activates PIK3CD group and GRB2.
- PTK2 phosphorylates SRC, RASGRF1 and BCAR1.
- PTK2 activates SHC1 group and PXN by phosphorylation.
- PTK2 acts indirectly on CAPN2/141107755 [CAPN2].
- RASGRF1 activates RHOA/RHOC/141108294 [RHOA].
- RHOA/RHOC/141108294 [RHOA] activates 141132489 [DIAPH1], ROCK1/ROCK2 and PIP5K1C/PIP5K1A/PIP5K1B.
- ROCK1/ROCK2 phosphorylates MYL2 group.
- ROCK1/ROCK2 inhibits PPP1CC group (PPP1CC, PPP1CB, PPP1R12A, PPP1R12C, 141148611 [PPP1C], 141112118 [PPP1R12A], 141128608 [PPP1R12B]) by phosphorylation.
- PPP1CC group inhibits MYL2 group by dephosphorylation.
- 141132489 [DIAPH1] acts indirectly on ACTG1/ACTB.
- PIP5K1C/PIP5K1A/PIP5K1B is linked to VCL and ACTG1/ACTB via 1-Phosphatidyl-D-myo-inositol 4,5-bisphosphate.
- SRC phosphorylates ARHGAP5.
- ARHGAP5 inhibits RHOA/RHOC/141108294 [RHOA].
- CAPN2/141107755 [CAPN2] inhibits TLN1/TLN2.
- BCAR1 activates CRK/CRKL.
- CRK/CRKL activates DOCK1, RAPGEF1 and PXN.
- RAPGEF1 activates RAP1A/RAP1B.
- RAP1A/RAP1B activates MAPK10/141106367 [JNK] and BRAF.
- BRAF phosphorylates MAP2K1.
- DOCK1 activates RAC2 group.
- PTEN inhibits PTK2 by dephosphorylation.
- PTEN inhibits Phosphatidylinositol-3,4,5-trisphosphate by dephosphorylation.
- Phosphatidylinositol-3,4,5-trisphosphate activates ILK, PDPK1 and AKT2/AKT1.
- CDC42 activates PAK1 group.
- CDC42 indirectly activates ACTG1/ACTB and RAC2 group.
- EGF group (EGF, PDGFA, PDGFB, VEGFA, VEGFC, VEGFD, PDGFC, PDGFD, IGF1, HGF) activates PDGFRA group (PDGFRA, ERBB2, IGF1R, PDGFRB, FLT1, FLT4, KDR, MET, 141144607 [EGFR], 141108162 [FLT1]).
- PDGFRA group activates SHC1 group, PTK2 and PIK3CD group.
- EMP1 binds PDGFRA group.

[Genes]
- 141101732: Ras-related C3 botulinum toxin substrate 1 [K04392]
- 141101733: Ras-related C3 botulinum toxin substrate 1 [K04392]
- 141101734: Ras-related C3 botulinum toxin substrate 1 [K04392]
- EMP2 (141101826): epithelial membrane protein 2 [K26256]
- CAV3 (141102385): caveolin-3 [K12959]
- RHOA (141102739): transforming protein RhoA [K04513]
- 141102796: laminin, beta 2 [K06243]
- LAMB2 (141102797): laminin subunit beta-2 isoform X1 [K06243]
- FLNB (141103058): filamin-B isoform X1 [K27392]
- RAF1 (141103121): RAF proto-oncogene serine/threonine-protein kinase isoform X1 [K04366; EC 2.7.11.1]
- RAC2 (141103166): ras-related C3 botulinum toxin substrate 2 [K07860]
- PDGFB (141103206): platelet-derived growth factor subunit B [K17386]
- EMP1 (141103289): epithelial membrane protein 1 [K26255]
- VAV3 (141103421): guanine nucleotide exchange factor VAV3 [K05730]
- LAMC1 (141103596): laminin subunit gamma-1 [K05635]
- LAMC2 (141103597): laminin subunit gamma-2 [K06246]
- TNR (141103617): tenascin-R [K06252]
- TNN (141103620): tenascin-N [K06252]
- JUN (141103837): transcription factor Jun [K04448]
- PIK3R3 (141103897): phosphatidylinositol 3-kinase regulatory subunit gamma [K02649]
- SHC2 (141103997): SHC-transforming protein 2 [K17447]
- PIP5K1C (141104680): phosphatidylinositol 4-phosphate 5-kinase type-1 gamma isoform X1 [K00889; EC 2.7.1.68]
- DOCK1 (141105693): dedicator of cytokinesis protein 1 [K13708]
- ZYX (141105806): zyxin isoform X1 [K06273]
- COMP (141105914): cartilage oligomeric matrix protein [K04659]
- PTEN (141106014): phosphatidylinositol 3,4,5-trisphosphate 3-phosphatase and dual-specificity protein phosphatase PTEN [K01110; EC 3.1.3.16, 3.1.3.48, 3.1.3.67]
- VCL (141106209): vinculin isoform X1 [K05700]
- 141106367: mitogen-activated protein kinase 8/9/10 (c-Jun N-terminal kinase) [K04440; EC 2.7.11.24]
- VASP (141107381): vasodilator-stimulated phosphoprotein [K06274]
- TNXB (141107566): tenascin-X [K06252]
- AKT2 (141107629): RAC-beta serine/threonine-protein kinase [K04456; EC 2.7.11.1]
- 141107755: calpain-2 [K03853; EC 3.4.22.53]
- ACTN4 (141107784): alpha-actinin-4 isoform X1 [K05699]
- PAK4 (141107793): serine/threonine-protein kinase PAK 4 isoform X1 [K05734; EC 2.7.11.1]
- PAK3 (141108110): serine/threonine-protein kinase PAK 3 isoform X1 [K05733; EC 2.7.11.1]
- COL4A5 (141108121): collagen alpha-5(IV) chain isoform X1 [K06237]
- COL4A6 (141108122): collagen alpha-6(IV) chain isoform X1 [K06237]
- XIAP (141108139): E3 ubiquitin-protein ligase XIAP isoform X1 [K04725; EC 2.3.2.27]
- 141108162: FMS-like tyrosine kinase 1 [K05096; EC 2.7.10.1]
- VAV2 (141108206): guanine nucleotide exchange factor VAV2 isoform X1 [K05730]
- PIK3R2 (141108210): phosphatidylinositol 3-kinase regulatory subunit beta [K02649]
- 141108294: Ras homolog gene family, member A [K04513]
- ELK1 (141108346): ETS domain-containing protein Elk-1 [K04375]
- MAPK10 (141108462): mitogen-activated protein kinase 10 isoform X1 [K04440; EC 2.7.11.24]
- ITGAV (141108513): integrin alpha-V [K06487]
- FLNA (141108551): filamin-A isoform X1 [K04437]
- 141108569: caveolin 2 [K12958]
- 141108570: caveolin 3 [K12959]
- RAPGEF1 (141108676): rap guanine nucleotide exchange factor 1 isoform X1 [K06277]
- TNC (141108770): tenascin isoform X1 [K06252]
- IBSP (141109558): integrin-binding sialoprotein isoform X1 [K06253]
- 141110037: G1/S-specific cyclin-D1 [K04503]
- EGF (141110782): pro-epidermal growth factor isoform X1 [K04357]
- PRKCG (141110934): protein kinase C gamma type isoform X1 [K19663; EC 2.7.11.13]
- PPP1R12C (141110985): protein phosphatase 1 regulatory subunit 12C isoform X1 [K17457]
- CDC42 (141111241): cell division control protein 42 homolog isoform X1 [K04393]
- PIK3CD (141111334): phosphatidylinositol 4,5-bisphosphate 3-kinase catalytic subunit delta isoform [K00922; EC 2.7.1.153]
- PARVA (141111875): alpha-parvin isoform X1 [K06275]
- CCND1 (141111981): G1/S-specific cyclin-D1 [K04503]
- 141112118: protein phosphatase 1 regulatory subunit 12A [K06270]
- HRAS (141112268): GTPase HRas [K02833]
- BAD (141112482): bcl2-associated agonist of cell death [K02158]
- BCAR1 (141112524): breast cancer anti-estrogen resistance protein 1 isoform X1 [K05726]
- PDGFC (141112676): platelet-derived growth factor C [K05450]
- MYLK3 (141112758): myosin light chain kinase 3 isoform X1 [K00907; EC 2.7.11.18]
- 141113355: LOW QUALITY PROTEIN: integrin beta-4-like [K06525]
- MYL9 (141113433): myosin regulatory light polypeptide 9 [K12755]
- SRC (141113437): proto-oncogene tyrosine-protein kinase Src isoform X1 [K05704; EC 2.7.10.2]
- CHAD (141113512): chondroadherin [K06248]
- RAC3 (141113534): ras-related C3 botulinum toxin substrate 3 [K07861]
- VEGFC (141113547): vascular endothelial growth factor C [K05449]
- ACTG1 (141113637): actin, cytoplasmic 2 [K05692]
- MYLK2 (141113950): myosin light chain kinase 2, skeletal/cardiac muscle [K00907; EC 2.7.11.18]
- COL9A3 (141114036): collagen alpha-3(IX) chain [K08131]
- LAMA5 (141114057): laminin subunit alpha-5 isoform X1 [K06240]
- ITGB3 (141114148): integrin beta-3 [K06493]
- 141114169: LOW QUALITY PROTEIN: integrin alpha-IIb-like [K06476]
- 141114170: integrin alpha-IIb-like isoform X1 [K06476]
- 141114175: integrin alpha-IIb-like [K06476]
- 141114176: integrin alpha-IIb-like [K06476]
- 141114197: myosin-light-chain kinase [K00907; EC 2.7.11.18]
- ITGA3 (141114202): integrin alpha-3 isoform X1 [K06482]
- COL1A1 (141114219): collagen alpha-1(I) chain [K06236]
- 141114265: classical protein kinase C alpha type [K02677; EC 2.7.11.13]
- ERBB2 (141114430): receptor tyrosine-protein kinase erbB-2 [K05083; EC 2.7.10.1]
- ITGB4 (141114452): integrin beta-4 [K06525]
- GRB2 (141114465): growth factor receptor-bound protein 2 isoform X1 [K04364]
- KDR (141114970): vascular endothelial growth factor receptor 2 [K05098; EC 2.7.10.1]
- PDGFRA (141115002): platelet-derived growth factor receptor alpha isoform X1 [K04363; EC 2.7.10.1]
- PIP5K1A (141116415): phosphatidylinositol 4-phosphate 5-kinase type-1 alpha [K00889; EC 2.7.1.68]
- SHC1 (141116428): LOW QUALITY PROTEIN: SHC-transforming protein 1 [K06279]
- THBS3 (141116455): thrombospondin-3 [K04659]
- ITGA10 (141116860): integrin alpha-10 [K06586]
- THBS1 (141116864): thrombospondin-1 [K16857]
- SOS2 (141116929): son of sevenless homolog 2 isoform X1 [K03099]
- AKT1 (141116983): RAC-alpha serine/threonine-protein kinase isoform X1 [K04456; EC 2.7.11.1]
- PAK6 (141117244): serine/threonine-protein kinase PAK 6 [K05735; EC 2.7.11.1]
- ARHGAP5 (141117660): rho GTPase-activating protein 5 [K13709]
- ACTN1 (141117779): alpha-actinin-1 isoform X1 [K05699]
- TLN1 (141124064): talin-1 isoform X1 [K06271]
- ILK (141126735): scaffold protein ILK [K06272; EC 2.7.11.1]
- PAK1 (141126824): serine/threonine-protein kinase PAK 1 [K04409; EC 2.7.11.1]
- BIRC2 (141126976): baculoviral IAP repeat-containing protein 2 [K16060]
- PDGFD (141126996): platelet-derived growth factor D [K05450]
- FLT1 (141127159): vascular endothelial growth factor receptor 1 [K05096; EC 2.7.10.1]
- ITGB7 (141127281): integrin beta-7 [K06590]
- ITGA5 (141127321): integrin alpha-5 [K06484]
- COL2A1 (141127337): collagen alpha-1(II) chain isoform X1 [K19719]
- MYL2 (141127382): myosin regulatory light chain 2, ventricular/cardiac muscle isoform [K10351]
- ITGA7 (141127502): integrin alpha-7 isoform X1 [K06583]
- COL4A2 (141127744): collagen alpha-2(IV) chain [K06237]
- COL4A1 (141127745): collagen alpha-1(IV) chain [K06237]
- VAV1 (141128186): proto-oncogene vav [K05730]
- COL9A2 (141128242): collagen alpha-2(IX) chain [K08131]
- RHOC (141128436): rho-related GTP-binding protein RhoC [K04513]
- RAP1A (141128449): ras-related protein Rap-1A [K04353]
- LAMB3 (141128464): laminin subunit beta-3 isoform X1 [K06244]
- 141128608: protein phosphatase 1 regulatory subunit 12B [K12329]
- VTN (141128942): vitronectin [K06251]
- CRK (141128976): adapter molecule crk isoform X1 [K04438]
- VEGFD (141129127): vascular endothelial growth factor D [K05449]
- GSK3B (141129467): glycogen synthase kinase-3 beta [K03083; EC 2.7.11.26]
- CCND3 (141130007): G1/S-specific cyclin-D3 [K10152]
- MYL10 (141130061): myosin regulatory light chain 10 [K12756]
- RASGRF1 (141131197): ras-specific guanine nucleotide-releasing factor 1 isoform X1 [K04349]
- ITGA11 (141131215): integrin alpha-11 isoform X1 [K06587]
- MAP2K1 (141131231): dual specificity mitogen-activated protein kinase kinase 1 [K04368; EC 2.7.12.2]
- IGF1R (141131277): insulin-like growth factor 1 receptor [K05087; EC 2.7.10.1]
- SHC4 (141131418): SHC-transforming protein 4 [K17449]
- TLN2 (141131626): talin-2 isoform X1 [K06271]
- HGF (141131833): hepatocyte growth factor isoform X1 [K05460]
- RELN (141131860): reelin isoform X1 [K06249; EC 3.4.21.-]
- LAMB1 (141131887): laminin subunit beta-1 [K05636]
- LAMB4 (141131888): laminin subunit beta-4 [K06245]
- MET (141131968): hepatocyte growth factor receptor [K05099; EC 2.7.10.1]
- CAV1 (141131970): caveolin-1 isoform X1 [K06278]
- CAV2 (141131971): caveolin-2 [K12958]
- PPP1R12A (141132034): protein phosphatase 1 regulatory subunit 12A [K06270]
- RAP1B (141132079): ras-related protein Rap-1b [K07836]
- IGF1 (141132197): insulin-like growth factor 1 [K05459]
- 141132489: diaphanous 1 [K05740]
- FLT4 (141132525): vascular endothelial growth factor receptor 3 [K05097; EC 2.7.10.1]
- PDGFRB (141132533): platelet-derived growth factor receptor beta [K05089; EC 2.7.10.1]
- CCND2 (141132638): G1/S-specific cyclin-D2 [K10151]
- VWF (141132658): von Willebrand factor [K03900]
- BRAF (141132888): serine/threonine-protein kinase B-raf isoform X1 [K04365; EC 2.7.11.1]
- PARVG (141132933): gamma-parvin [K06275]
- PARVB (141132934): beta-parvin isoform X1 [K06275]
- ITGA1 (141133129): LOW QUALITY PROTEIN: integrin alpha-1 [K06480]
- ITGA2 (141133137): integrin alpha-2 [K06481]
- PIK3R1 (141133751): phosphatidylinositol 3-kinase regulatory subunit alpha isoform X1 [K02649]
- MYL7 (141134665): myosin regulatory light chain 2, atrial isoform isoform X1 [K12754]
- ROCK2 (141139353): rho-associated protein kinase 2 isoform X1 [K17388; EC 2.7.11.39]
- PAK2 (141139470): serine/threonine-protein kinase PAK 2 [K04410; EC 2.7.11.1]
- PIK3CB (141139587): phosphatidylinositol 4,5-bisphosphate 3-kinase catalytic subunit beta isoform isoform X1 [K00922; EC 2.7.1.153]
- PIK3CA (141139779): phosphatidylinositol 4,5-bisphosphate 3-kinase catalytic subunit alpha isoform [K00922; EC 2.7.1.153]
- PPP1CC (141139800): serine/threonine-protein phosphatase PP1-gamma catalytic subunit [K06269; EC 3.1.3.16]
- COL9A1 (141140023): collagen alpha-1(IX) chain isoform X1 [K08131]
- FYN (141140198): tyrosine-protein kinase Fyn isoform X1 [K05703; EC 2.7.10.2]
- LAMA4 (141140202): laminin subunit alpha-4 [K06241]
- LAMA2 (141140270): laminin subunit alpha-2 isoform X1 [K05637]
- SOS1 (141140457): son of sevenless homolog 1 isoform X1 [K03099]
- THBS2 (141140549): thrombospondin-2 [K04659]
- CAPN2 (141140828): calpain-2 catalytic subunit [K03853; EC 3.4.22.53]
- PAK5 (141141005): serine/threonine-protein kinase PAK 5 isoform X1 [K05736; EC 2.7.11.1]
- VEGFA (141141045): vascular endothelial growth factor A, long form isoform X1 [K05448]
- PPP1CB (141141085): serine/threonine-protein phosphatase PP1-beta catalytic subunit isoform X1 [K06269; EC 3.1.3.16]
- MAPK1 (141141353): mitogen-activated protein kinase 1 [K04371; EC 2.7.11.24]
- CRKL (141141954): crk-like protein [K04438]
- PXN (141143274): paxillin [K05760]
- COL1A2 (141144171): collagen alpha-2(I) chain [K06236]
- ITGA8 (141144217): integrin alpha-8 [K06584]
- 141144314: integrin beta-1-A-like [K05719]
- 141144315: integrin beta-1-A-like [K05719]
- 141144316: integrin beta-1-A-like isoform X1 [K05719]
- 141144317: integrin beta-1-A [K05719]
- ITGB8 (141144401): integrin beta-8 [K06591]
- 141144549: collagen type VI alpha [K06238]
- COL6A6 (141144550): collagen alpha-6(VI) chain [K06238]
- CTNNB1 (141144584): catenin beta-1 [K02105]
- 141144607: epidermal growth factor receptor [K04361; EC 2.7.10.1]
- ITGA9 (141144666): integrin alpha-9 isoform X1 [K06585]
- BCL2 (141144850): apoptosis regulator Bcl-2 isoform X1 [K02161]
- MYLK4 (141144870): myosin light chain kinase family member 4 isoform X1 [K00907; EC 2.7.11.18]
- LAMA1 (141145072): laminin subunit alpha-1 [K05637]
- 141145083: myosin regulatory light chain 12 [K12757]
- ROCK1 (141145100): rho-associated protein kinase 1 isoform X1 [K04514; EC 2.7.11.39]
- LAMA3 (141145117): laminin subunit alpha-3 [K06240]
- PTK2 (141145535): focal adhesion kinase 1 [K05725; EC 2.7.10.2]
- SHC3 (141146354): SHC-transforming protein 3 [K17448]
- ACTB (141146683): actin, cytoplasmic 1 [K05692]
- FN1 (141146867): fibronectin isoform X1 [K05717]
- COL6A3 (141146877): collagen alpha-3(VI) chain [K06238]
- COL6A2 (141146917): collagen alpha-2(VI) chain isoform X1 [K06238]
- COL6A1 (141146920): collagen alpha-1(VI) chain [K06238]
- ITGA4 (141146937): integrin alpha-4 [K06483]
- ITGA6 (141146989): integrin alpha-6 isoform X1 [K06485]
- ITGB6 (141147056): integrin beta-6 [K06589]
- MYLK (141147279): myosin light chain kinase, smooth muscle isoform X1 [K00907; EC 2.7.11.18]
- 141147290: integrin beta 5 [K06588]
- PIP5K1B (141147509): phosphatidylinositol 4-phosphate 5-kinase type-1 beta isoform X1 [K00889; EC 2.7.1.68]
- MYL11 (141148118): myosin regulatory light chain 11 [K12758]
- 141148611: serine/threonine-protein phosphatase PP1 catalytic subunit [K06269; EC 3.1.3.16]
- PRKCB (141148777): protein kinase C beta type [K19662; EC 2.7.11.13]
- PDPK1 (141148912): 3-phosphoinositide-dependent protein kinase 1 [K06276; EC 2.7.11.1]
- PDGFA (141148944): platelet-derived growth factor subunit A isoform X1 [K04359]

[Compounds on the reference map, across all species]
1-Phosphatidyl-D-myo-inositol 4,5-bisphosphate; Phosphatidylinositol-3,4,5-trisphosphate

The pathway described above: Focal adhesion - Aquarana catesbeiana (American bullfrog)
KEGG pathway acat04510
Class: Cellular Processes > Cellular community - eukaryotes

Cell-matrix adhesions play essential roles in important biological processes including cell motility, cell proliferation, cell differentiation, regulation of gene expression and cell survival. At the cell-extracellular matrix contact points, specialized structures are formed and termed focal adhesions, where bundles of actin filaments are anchored to transmembrane receptors of the integrin family through a multi-molecular complex of junctional plaque proteins. Some of the constituents of focal adhesions participate in the structural link between membrane receptors and the actin cytoskeleton, while others are signalling molecules, including different protein kinases and phosphatases, their substrates, and various adapter proteins. Integrin signaling is dependent upon the non-receptor tyrosine kinase activities of the FAK and src proteins as well as the adaptor protein functions of FAK, src and Shc to initiate downstream signaling events. These signalling events culminate in reorganization of the actin cytoskeleton; a prerequisite for changes in cell shape and motility, and gene expression. Similar morphological alterations and modulation of gene expression are initiated by the binding of growth factors to their respective receptors, emphasizing the considerable crosstalk between adhesion- and growth factor-mediated signalling.

[Related pathways]
- MAPK signaling pathway; Cytokine-cytokine receptor interaction; Phosphatidylinositol signaling system; Cell cycle; Wnt signaling pathway; ECM-receptor interaction; Regulation of actin cytoskeleton
